Taurine and hypotaurine metabolism in Naumovozyma castellii
Subsystem of Naumovozyma_castellii (Yeast-Species-GEMs, models), a genome-scale metabolic model of Naumovozyma castellii. It holds 3 reactions and 3 genes.

1. g-glutamyltransferase, EC 2.3.2.2, 3.4.19.13
   glutathione + L-alanine => L-cysteinylglycine + L-gamma-glutamyl-L-alanine  (cytoplasm)
   Genes: G0VEA0_NAUCC

2. glutamate decarboxylase, EC 4.1.1.15
   H+ + L-glutamate => CO2 + gamma-aminobutyrate  (cytoplasm)
   Genes: G0VC50_NAUCC

3. glutamate dehydrogenase (NAD), EC 1.4.1.2
   H2O + L-glutamate + NAD => 2-oxoglutarate + ammonium + H+ + NADH  (cytoplasm)
   Genes: G0VF01_NAUCC